EMBL GEMs Amycolatopsis rubida DSM 44637: genome-scale metabolic model of Amycolatopsis rubida DSM 44637
Built automatically with CarveMe from the RefSeq genome (Machado et al. 2018, PMID 30192979).

The model has 1775 reactions, 1240 metabolites and 1246 genes. Metabolites by compartment: cytosol 885, periplasm 183, extracellular space 172.
The model file names no subsystems; reactions are grouped by the subsystem or pathway that their identifiers have in BiGG, VMH, KEGG or MetaCyc, so a group may be only a fragment of its pathway.

Subsystems (reactions, genes):
- Exchange and demand reactions: 173, 0
- Transport, Inner Membrane: 153, 103
- Cofactor and Prosthetic Group Biosynthesis: 127, 131
- Cell Envelope Biosynthesis: 111, 65
- Alternate Carbon Metabolism: 108, 129
- Nucleotide Salvage Pathway: 99, 92
- Transport: 87, 92
- Glycerophospholipid metabolism: 74, 22
- Transport, Outer Membrane Porin: 59, 1
- Membrane Lipid Metabolism: 51, 45
- Arginine and proline metabolism: 42, 46
- Transport, extracellular: 39, 28
- Inorganic Ion Transport and Metabolism: 31, 26
- Reactions with no subsystem: 26, 21
- Glycolysis / Gluconeogenesis: 23, 35
- Purine and Pyrimidine Biosynthesis: 21, 24
- Oxidative Phosphorylation: 21, 56
- Tyrosine, Tryptophan, and Phenylalanine Metabolism: 20, 27
- Valine, leucine, and isoleucine metabolism: 19, 26
- Aromatic Compounds Degradation, Toluene Pathway: 18, 8
- Murein Recycling: 18, 15
- Histidine metabolism: 17, 26
- Methionine Metabolism: 16, 16
- Folate Metabolism: 15, 15
- Transport, Outer Membrane: 14, 2
- Pyruvate metabolism: 14, 21
- Citric Acid Cycle: 14, 25
- Aromatic Compound degradation: 13, 13
- Membrane Metabolism: 13, 4
- Threonine and Lysine Metabolism: 13, 23
- Cysteine Metabolism: 11, 19
- Carbohydrates and related molecules: 11, 6
- Aromatic Compounds Degradation, B Ketoadipate pathway: 10, 14
- Pentose phosphate pathway: 10, 19
- Murein Biosynthesis: 10, 6
- Fatty Acid Metabolism: 9, 7
- Glycine and Serine Metabolism: 9, 16
- 4 hydroxyphenylacetate catabolism: 8, 10
- Alanine and Aspartate Metabolism: 8, 14
- Redox Metabolism: 8, 12
- Amino acids and related molecules: 8, 7
- Tyrosine metabolism: 7, 9
- Phosphate and sulfur: 7, 1
- Anaplerotic Reactions: 7, 10
- Lipids: 6, 7
- Vitamins and Cofactor Biosynthesis: 6, 4
- Sulfur metabolism: 6, 4
- Nitrogen metabolism: 6, 5
- Lysine metabolism: 6, 6
- Fatty acid activation: 6, 10
- Central Metabolism: 6, 12
- Methylglyoxal Metabolism: 5, 10
- Polyprenyl Metabolism: 5, 2
- Valine, leucine and isoleucine degradation: 5, 4
- Glutamate metabolism: 5, 10
- Glyoxylate Metabolism: 5, 5
- TCA cycle: 4, 7
- Other Amino Acid Metabolism: 4, 8
- Glycine, serine and threonine metabolism: 4, 6
- Membrane bioenergetics: 4, 5
- Putative Transporters: 4, 2
- Aromatic Acid Breakdown: 3, 5
- Fatty Acid Degradation: 3, 10
- Propanoate metabolism: 3, 10
- Nucleotide Metabolism: 3, 3
- Glycerolipid metabolism: 3, 5
- Pyrimidine metabolism: 3, 2
- Fructose and mannose metabolism: 3, 4
- Galactose metabolism: 3, 2
- Glyoxylate and dicarboxylate metabolism: 3, 5
- Glycine, serine, alanine, and threonine metabolism: 3, 4
- Energy Metabolism: 3, 2
- Fatty acid synthesis: 3, 2
- Mannan Metabolism: 3, 1
- Glycolysis: 2, 2
- Purine synthesis: 2, 1
- Amino Acid Metabolism: 2, 4
- Purine metabolism: 2, 3
- Alternate Carbon and Nitrogen source, Amines and Polyamines Metabolism: 2, 2
- Butanoate metabolism: 2, 4
- Riboflavin metabolism: 2, 4
- Glutathione metabolism: 2, 2
- Channel-type facilitator: 2, 2
- Starch and sucrose metabolism: 2, 2
- Mannitol Metabolism: 2, 1
- Sugar Metabolism: 2, 2
- NAD Metabolism: 2, 1
- Biomass and maintenance functions: 2, 3
- Gluconeogenesis: 2, 5
- Respiration: 2, 2
- Pentose and glucuronate interconversions: 2, 2
- Cofactor Metabolism: 2, 2
- Benzoate degradation: 1, 2
- Urea cycle and metabolism of amino groups: 1, 1
- Aminosugars metabolism: 1, 1
- Transport of unknown mechanism: 1, 0
- Thiamine metabolism: 1, 1
- IMP Biosynthesis: 1, 3
- Ubiquinone Biosynthesis: 1, 1
- ATP-driven transport: 1, 3
- Urea cycle/amino group metabolism: 1, 1
- Coenzymes and prosthetic groups: 1, 1
- Other function: 1, 1
- Transport, ABC system: 1, 3
- Methanogenesis: 1, 3
- Folate biosynthesis: 1, 0
- UTP/CTP de novo Synthesis: 1, 1
- Phenylacetyl-CoA pathway: 1, 4
- Methane metabolism: 1, 2
- Respiratory chain: 1, 2
- One carbon pool by folate: 1, 2
- Terpenoid backbone biosynthesis: 1, 1
- Fatty acid elongation: 1, 2
- Laminarine Metabolism: 1, 1
- Photosynthesis: 1, 1
- Inositol phosphate metabolism: 1, 2
- 1 2 Propanediol Catabolism: 1, 1
- Inositol Metabolism: 1, 2
- Nicotinate and nicotinamide metabolism: 1, 1
- Other: 1, 0
- Photorespiration/Glyoxylate Degredation: 1, 1
- Phenylalanine metabolism: 1, 5
- CoA Biosynthesis: 1, 1
- Calvin cycle/Pentose phosphate pathway: 1, 1
- Vitamin B6 metabolism: 1, 2
- Pyridoxine Metabolism: 1, 1
- Carbon fixation: 1, 2
- Nucleotides: 1, 2
- Secondary transporters: 1, 1
- Oxidoreduction of electron transfer metabolites: 1, 1
- Cofactor and Prosthetic Group Metabolism: 1, 5
- Tryptophan metabolism: 1, 5
- Aminosugar metabolism: 1, 1

Biomass reaction Biomass reaction: 0.000215957 10-Formyltetrahydrofolate + 0.497466 L-Alanine + 0.000215957 S-Adenosyl-L-methionine + 0.286451 L-Arginine + 0.233442 L-Asparagine + 0.233442 L-Aspartate + 52.4155 ATP + 0.00504062 Calcium + 0.00504062 Chloride + 0.000557809 Coenzyme A + 9.68419e-05 Co2+ + 0.129292 CTP + 0.000686609 Cu2+ + 0.0886878 L-Cysteine + 0.0253397 DATP + 0.0261638 DCTP + 0.0261638 DGTP + 0.0253397 DTTP + 0.000215957 Flavin adenine dinucleotide oxidized + 0.00650293 Fe2+ + 0.00756142 Fe3+ + 0.254849 L-Glutamine + 0.254849 L-Glutamate + 0.59329 Glycine + 0.208303 GTP + 47.0666 H2O + 0.0917461 L-Histidine + 0.281354 L-Isoleucine + 0.189029 Potassium + 0.436303 L-Leucine + 0.332324 L-Lysine + 0.148832 L-Methionine + 0.00840103 Magnesium + 0.000215957 5,10-Methylenetetrahydrofolate + 0.000669178 Mn2+ + 9.68419e-05 Menaquinol 8 + 0.00177318 Nicotinamide adenine dinucleotide + 0.000432883 Nicotinamide adenine dinucleotide phosphate + 0.179414 L-Phenylalanine + 0.214074 L-Proline + 0.000215957 Pyridoxal 5'-phosphate + 0.000215957 Riboflavin + 0.208977 L-Serine + 0.004201 Sulfate + 0.000215957 5,6,7,8-Tetrahydrofolate + 0.000215957 Thiamine diphosphate + 0.245675 L-Threonine + 0.0550478 L-Tryptophan + 0.133541 L-Tyrosine + 0.0968419 Undecaprenyl-diphospho-N-acetylmuramoyl-(N-acetylglucosamine)-L-ala-D-glu-meso-2,6-diaminopimeloyl-D-ala-D-ala + 0.139553 UTP + 0.409798 L-Valine + 0.000330231 Zinc => 52.2462 ADP + 52.2462 H+ + 52.242 Phosphate + 0.749462 Diphosphate